Thiamine diphosphate biosynthesis in Mycobacterium novum

Class: Cofactor biosynthesis. Proteins placed by automatic annotation (unreviewed entries).

Sub-pathway: 4-amino-2-methyl-5-diphosphomethylpyrimidine from 5-amino-1-(5-phospho-D-ribosyl)imidazole
Step 2 of 3: hydroxymethylpyrimidine kinase (EC 2.7.1.49); phosphooxymethylpyrimidine kinase (EC 2.7.4.7). Genes: thiD (MNVM_14270, A0A7I7JKC7)
  4-amino-5-hydroxymethyl-2-methylpyrimidine + ATP = 4-amino-2-methyl-5-(phosphooxymethyl)pyrimidine + ADP + H(+) [RHEA:23096]
  4-amino-2-methyl-5-(phosphooxymethyl)pyrimidine + ATP = 4-amino-2-methyl-5-(diphosphooxymethyl)pyrimidine + ADP [RHEA:19893]

Sub-pathway: thiamine phosphate from 4-amino-2-methyl-5-diphosphomethylpyrimidine and 4-methyl-5-(2-phosphoethyl)-thiazole
Step 1 of 1: thiamine phosphate synthase (EC 2.5.1.3). Genes: thiE (MNVM_14360, A0A7I7JKC4)
  4-methyl-5-(2-phosphooxyethyl)-thiazole + 4-amino-2-methyl-5-(diphosphooxymethyl)pyrimidine + H(+) = thiamine phosphate + diphosphate [RHEA:22328]
  2-(2-carboxy-4-methylthiazol-5-yl)ethyl phosphate + 4-amino-2-methyl-5-(diphosphooxymethyl)pyrimidine + 2 H(+) = thiamine phosphate + CO2 + diphosphate [RHEA:47848]
  2-[(2R,5Z)-2-carboxy-4-methylthiazol-5(2H)-ylidene]ethyl phosphate + 4-amino-2-methyl-5-(diphosphooxymethyl)pyrimidine + 2 H(+) = thiamine phosphate + CO2 + diphosphate [RHEA:47844]

Sub-pathway: thiamine diphosphate from thiamine phosphate
Step 1 of 1: thiamine-phosphate kinase (EC 2.7.4.16). Genes: thiL (MNVM_33680, A0A7I7JQY2)
  thiamine phosphate + ATP = thiamine diphosphate + ADP [RHEA:15913]

Not placed at a step:
Member: glycine oxidase (EC 1.4.3.19). Genes: thiO (MNVM_14350, A0A7I7JM73)
  glycine + O2 + H2O = glyoxylate + H2O2 + NH4(+) [RHEA:11532]
Member: phosphomethylpyrimidine synthase (EC 4.1.99.17). Genes: thiC (MNVM_14260, A0A7I7JKB6)
  5-amino-1-(5-phospho-beta-D-ribosyl)imidazole + S-adenosyl-L-methionine = 4-amino-2-methyl-5-(phosphooxymethyl)pyrimidine + CO + 5'-deoxyadenosine + formate + L-methionine + 3 H(+) [RHEA:24840]
Member: thiazole synthase (EC 2.8.1.10). Genes: thiG (MNVM_14330, A0A7I7JMX8)
  [ThiS sulfur-carrier protein]-C-terminal-Gly-aminoethanethioate + 2-iminoacetate + 1-deoxy-D-xylulose 5-phosphate = [ThiS sulfur-carrier protein]-C-terminal Gly-Gly + 2-[(2R,5Z)-2-carboxy-4-methylthiazol-5(2H)-ylidene]ethyl phosphate + 2 H2O + H(+) [RHEA:26297]
Member: aminopyrimidine aminohydrolase (EC 3.5.99.2). Genes: MNVM_33200 (A0A7I7JSD0)
  4-amino-5-aminomethyl-2-methylpyrimidine + H2O = 4-amino-5-hydroxymethyl-2-methylpyrimidine + NH4(+) [RHEA:31799]
  thiamine + H2O = 5-(2-hydroxyethyl)-4-methylthiazole + 4-amino-5-hydroxymethyl-2-methylpyrimidine + H(+) [RHEA:17509]
